Pathway: Virion - Flavivirus and Alphavirus - Aotus nancymaae (Ma's night monkey)
KEGG pathway anan03264
Organism: Aotus nancymaae (Ma's night monkey) (Eukaryotes > Animals > Mammals > Primates)
Projected from a reference pathway through KEGG orthologs, so not all of it need apply to this organism.
Class: Genetic Information Processing > Information processing in viruses

Genes:
- TYRO3 (105724104): TYRO3 protein tyrosine kinase 3 [K05116; EC 2.7.10.1]
- 105706215: CD209 antigen-like protein 2 isoform X1 [K06563]
- 135276802: CD209 antigen isoform X1 [K06563]
- MXRA8 (105727761): (RefSeq) matrix remodeling-associated protein 8 isoform X1 [K24402]
